MapMan bin: Lipid metabolism > fatty acid biosynthesis > citrate shuttle > cytosolic NADP-dependent malic enzyme
Species: Erigeron canadensis
Database: MapMan bin assignment (PLAZA 5.0)
Identifier: 5.1.1.4
Parent bin: Lipid metabolism > fatty acid biosynthesis > citrate shuttle

Genes assigned to this bin (4):
- ECA233G1254
- ECA236G2278
- ECA246G3643
- ECA247G4112
